Inorganic Ion Transport and Metabolism in Candidatus Methanoplasma termitum
Subsystem of KBase model GCF_000800805.1, a genome-scale metabolic model of Candidatus Methanoplasma termitum. It holds 5 reactions and 5 genes.
The model file names no subsystems; reactions are grouped by the subsystem or pathway that their identifiers have in BiGG, VMH, KEGG or MetaCyc, so a group may be only a fragment of its pathway.

1. Cadmium-translocating P-type ATPase (rxn05516_c0), EC 3.6.3.3, 3.6.3.46, 3.A.3.-.-
   H2O [cytosol] + ATP [cytosol] + Cd2+ [cytosol] -> ADP [cytosol] + Phosphate [cytosol] + H+ [cytosol] + Cd2+ [extracellular space]
   Genes: Mpt1_RS02060 and Mpt1_RS00085 and Mpt1_RS00090

2. iron (II) transport via ABC system (rxn05555_c0)
   H2O [cytosol] + ATP [cytosol] + Fe2+ [extracellular space] -> ADP [cytosol] + Phosphate [cytosol] + H+ [cytosol] + Fe2+ [cytosol]
   Genes: feoB

3. zinc transport via ABC system (rxn05150_c0), EC 3.A.1.15.-, 7.2.2.s
   H2O [cytosol] + ATP [cytosol] + Zn2+ [extracellular space] -> ADP [cytosol] + Phosphate [cytosol] + Zn2+ [cytosol] + H+ [cytosol]
   Genes: Mpt1_RS04430

4. ATP phosphohydrolase (ferric-ion-transporting) (rxn05195_c0), EC 3.6.3.30, 7.2.2.e
   H2O [cytosol] + ATP [cytosol] + fe3 [extracellular space] -> ADP [cytosol] + Phosphate [cytosol] + H+ [cytosol] + fe3 [cytosol]

5. Mercury (Hg+2) ABC transporter (rxn10343_c0)
   H2O [cytosol] + ATP [cytosol] + Hg2+ [cytosol] -> ADP [cytosol] + Phosphate [cytosol] + H+ [cytosol] + Hg2+ [extracellular space]
   Genes: Mpt1_RS02060 and Mpt1_RS00085 and Mpt1_RS00090